A6I127
Organism: Rattus norvegicus (translated from human by orthology)
Evidence: text mining, prediction, high-throughput screens or automatic expansion of pathway diagrams; not curated as such by hand
Identifier: A6I127

Text-mined or predicted regulation:
Myc (Myc proto-oncogene protein) induces transcription of A6I127 [GEREDB; PMID 10323451]
Transcription factors without a cited paper, each regulates transcription of A6I127: A0A8I5ZMQ8, A6IHU9, E2f4, Gata2 [PAZAR, DoRothEA confidence D]; A0A8I5ZY95, Creb1, Egr2 [RegNetwork, TRED, DoRothEA confidence D]; Kmt2a [ReMap, DoRothEA confidence D]; Tfap2c [JASPAR, PAZAR, DoRothEA confidence C]